Organism: Algicella marina 9Alg 56, genome GCF_009931615.1 (Alphaproteobacteria); 4 of 9 orthologous groups of one pathway present.

- UbiA, 4-hydroxybenzoate polyprenyltransferase (COG0382; EC 2.5.1.39): GO499_RS12510 (WP_161862491.1, 336 aa), GO499_RS14735 (WP_161862892.1, 476 aa)
  an all-trans-polyprenyl diphosphate + 4-hydroxybenzoate = a 4-hydroxy-3-(all-trans-polyprenyl)benzoate + diphosphate
- UbiH, 2-polyprenyl-6-methoxyphenol hydroxylase (COG0654; EC 1.14.13.240): GO499_RS03145 (WP_161860828.1, 367 aa), GO499_RS06075 (WP_161861362.1, 389 aa), GO499_RS07590 (WP_161861634.1, 394 aa), GO499_RS10125 (WP_161862076.1, 536 aa), GO499_RS14965 (WP_284154763.1, 420 aa)
  a 2-(all-trans-polyprenyl)phenol + NADPH + O2 + H(+) = a 3-(all-trans-polyprenyl)benzene-1,2-diol + NADP(+) + H2O
- AarF, Probable protein kinase of UbiI (COG0661): GO499_RS16350 (WP_161864032.1, 510 aa)
- UbiG, 2-polyprenyl-6-hydroxyphenol methylase (COG2227; EC 2.1.1.222): GO499_RS02530 (WP_161860712.1, 206 aa), GO499_RS12375 (WP_161862472.1, 237 aa), GO499_RS17845 (WP_161863456.1, 254 aa), GO499_RS18710 (WP_161863611.1, 196 aa)
  a 3-(all-trans-polyprenyl)benzene-1,2-diol + S-adenosyl-L-methionine = a 2-methoxy-6-(all-trans-polyprenyl)phenol + S-adenosyl-L-homocysteine + H(+)
Not found in this genome: UbiC (COG3161), UbiD (COG0043), UbiX (COG0163), COQ7 (COG2941), COQ4 (COG5031)

Pathway or system: Ubiquinone biosynthesis.
